Protein modification > glycosylation > O-linked glycosylation > serine/threonine O-linked glycosylation > O-fucosyltransferase (OFT1)
Oryza sativa ssp. japonica, MapMan bin assignment (PLAZA 5.0)

Identifier: 18.1.2.2.3
Parent bin: Protein modification > glycosylation > O-linked glycosylation > serine/threonine O-linked glycosylation

Genes assigned to this bin (1):
- LOC4328429 (O-fucosyltransferase 23)
